# alpha-Linolenic acid metabolism - Pyrobaculum calidifontis
KEGG pathway pcl00592
Organism: Pyrobaculum calidifontis (Prokaryotes > Archaea > Thermoproteota > Pyrobaculum)
Genes are placed on KEGG's reference pathway by orthology. The organism may not use every step.
Class: Metabolism > Lipid metabolism

Reactions
  3-Oxo-OPC8-CoA => OPC6-CoA. OPC6-CoA + Acetyl-CoA <=> CoA + 3-Oxo-OPC8-CoA (R07891, EC 2.3.1.16). Catalysed by acetyl-CoA acyltransferase: Pcal_0649.
  3-Oxo-OPC6-CoA => OPC4-CoA. OPC4-CoA + Acetyl-CoA <=> CoA + 3-Oxo-OPC6-CoA (R07895, EC 2.3.1.16). Catalysed by acetyl-CoA acyltransferase: Pcal_0649.
  3-Oxo-OPC4-CoA => (+)-7-Isojasmonic acid CoA. (+)-7-Isojasmonic acid CoA + Acetyl-CoA <=> CoA + 3-Oxo-OPC4-CoA (R07899, EC 2.3.1.16). Catalysed by acetyl-CoA acyltransferase: Pcal_0649.
